Reactions with no subsystem in Sporomusa sphaeroides DSM 2875
Subsystem of EMBL GEMs Sporomusa sphaeroides DSM 2875, a genome-scale metabolic model of Sporomusa sphaeroides DSM 2875. It holds 21 reactions and 27 genes.

reaction | equation | compartment | EC | gene rule | PMID
Alcohol dehydrogenase (propanol) | NAD+ + 1-Propanol <-> H+ + NADH + Propanal | cytosol | 1.1.1.202 | SPSPH_RS11525 | -
Alcohol dehydrogenase (butanol) NADP depnedent | NADP+ + Butanol -> Butanal + H+ + NADPH | cytosol | 1.1.1, 1.1.1.-, 1.1.1.1 | SPSPH_RS00395 | -
Arsenate reductase (thioredoxin) | Arsenate + Reduced thioredoxin -> Arsenite + H2O + Oxidized thioredoxin | cytosol | 1.20.4.4 | - | -
4 carboxymuconolactone decarboxylase | 4-Carboxymuconolactone -> CO2 + H+ + 5-Oxo-4,5-dihydrofuran-2-acetate | cytosol | 4.1.1.44 | WP_083945701.1 | -
Cysteine transaminase irreversible | L-Glutamate + Mercaptopyruvate -> 2-Oxoglutarate + L-Cysteine | cytosol | 2.6.1.3 | pdxR | -
Cysteine lyase (nadph) | L-Cysteine + H+ + NADPH -> L-Alanine + Hydrogen sulfide + NADP+ | cytosol | - | SPSPH_RS22955 | -
Biomass reaction | 0.000215957 10-Formyltetrahydrofolate + 0.497466 L-Alanine + 0.000215957 S-Adenosyl-L-methionine + 0.286451 L-Arginine + 0.233442 L-Asparagine + 0.233442 L-Aspartate + 52.4155 ATP + 0.00504062 Calcium + 0.00504062 Chloride + 0.000557809 CoA + 9.68419e-05 Co2+ + 0.129292 CTP + 0.000686609 Cu2+ + 0.0886878 L-Cysteine + 0.0253397 DATP + 0.0261638 DCTP + 0.0261638 DGTP + 0.0253397 DTTP + 0.000215957 FAD + 0.00650293 Fe2+ + 0.00756142 Fe3+ + 0.254849 L-Glutamine + 0.254849 L-Glutamate + 0.59329 Glycine + 0.208303 GTP + 47.0666 H2O + 0.0917461 L-Histidine + 0.281354 L-Isoleucine + 0.189029 Potassium + 0.436303 L-Leucine + 0.332324 L-Lysine + 0.148832 L-Methionine + 0.00840103 Magnesium + 0.000215957 5,10-Methylenetetrahydrofolate + 0.000669178 Mn2+ + 9.68419e-05 Menaquinol 8 + 0.00177318 NAD+ + 0.000432883 NADP+ + 0.179414 L-Phenylalanine + 0.214074 L-Proline + 0.000215957 Pyridoxal 5'-phosphate + 0.000215957 Riboflavin + 0.208977 L-Serine + 0.004201 Sulfate + 0.000215957 5,6,7,8-Tetrahydrofolate + 0.000215957 Thiamine diphosphate + 0.245675 L-Threonine + 0.0550478 L-Tryptophan + 0.133541 L-Tyrosine + 0.0968419 Undecaprenyl-diphospho-N-acetylmuramoyl-(N-acetylglucosamine)-L-ala-D-glu-meso-2,6-diaminopimeloyl-D-ala-D-ala + 0.139553 UTP + 0.409798 L-Valine + 0.000330231 Zinc -> 52.2462 ADP + 52.2462 H+ + 52.242 Phosphate + 0.749462 Diphosphate | cytosol | - | - | -
SCYSSL | 2 Reduced glutathione + S-Sulfo-L-cysteine <-> L-Cysteine + Oxidized glutathione + H+ + Sulfite | cytosol | - | - | -
O succinylhomoserine lyase  L cysteine | L-Cysteine + O-Succinyl-L-homoserine -> H+ + Succinate + L Cystathionine | cytosol | - | SPSPH_RS17190 | -
Cystathionine g lyase | H2O + L Cystathionine -> 2-Oxobutanoate + L-Cysteine + Ammonium | cytosol | - | SPSPH_RS05010 | -
3 hydroxyacyl CoA dehydrogenase  acetoacetyl CoA | Acetoacetyl-CoA + H+ + NADH <-> NAD+ + S 3 Hydroxybutyryl CoA | cytosol | - | SPSPH_RS03735 | -
3 hydroxyacyl CoA dehydratase  3 hydroxybutanoyl CoA | S 3 Hydroxybutyryl CoA <-> Crotonoyl-CoA + H2O | cytosol | - | - | -
IMP cyclohydrolase | 5-Formamido-1-(5-phospho-D-ribosyl)imidazole-4-carboxamide -> H2O + IMP | cytosol | 3.5.4.10 | purH | -
Acetohydroxy acid isomeroreductase | (S)-2-Acetolactate + H+ + NADPH -> (R)-2,3-Dihydroxy-3-methylbutanoate + NADP+ | cytosol | 1.1.1.86 | ilvC | -
NADH oxidase | H+ + NADH + O2 -> Hydrogen peroxide + NAD+ | cytosol | 1.6.3.3 | SPSPH_RS19510 and SPSPH_RS19505 | -
Phosphoglycerate kinase | 3-Phospho-D-glyceroyl phosphate + ADP <-> 3-Phospho-D-glycerate + ATP | cytosol | - | SPSPH_RS15040 | -
Phosphoglycerate mutase | 3-Phospho-D-glycerate <-> D-Glycerate 2-phosphate | cytosol | 5.4.2.12 | cobC or gpmI | -
Oxygen Independent coproporphyrinogen-III oxidase | 2 S-Adenosyl-L-methionine + Coproporphyrinogen III + 2 NADPH + 2 Ferredoxin (oxidized form 4:2) -> 2 CO2 + 2 5'-Deoxyadenosine + 2 H+ + 2 L-Methionine + 2 NADP+ + Protoporphyrinogen IX + 2 Ferredoxin (reduced form 4:2) | cytosol | - | hemW | -
Ferredoxin : nadp reductase | H+ + NADH + 2 NADP+ + Ferredoxin (reduced form 4:2) -> NAD+ + 2 NADPH + Ferredoxin (oxidized form 4:2) | cytosol | - | gltA | -
Pyruvate synthase | CoA + Pyruvate + Ferredoxin (oxidized form 4:2) <-> Acetyl-CoA + CO2 + H+ + Ferredoxin (reduced form 4:2) | cytosol | - | nifJ or (SPSPH_RS06145 and SPSPH_RS06150 and SPSPH_RS06155 and SPSPH_RS06800) | -
Nitrogenase | 16 ATP + 16 H2O + 4 Ferredoxin (reduced form 4:2) + Nitrogen -> 16 ADP + 6 H+ + H2 + 2 Ammonium + 16 Phosphate + 4 Ferredoxin (oxidized form 4:2) | cytosol | - | (SPSPH_RS04725 and SPSPH_RS04730 and nifH) or (SPSPH_RS04725 and nifK and nifH) or (SPSPH_RS04730 and nifD and nifH) or (nifK and nifD and nifH) | -